Organism: Salvia bowleyana
Source: MapMan bin assignment (PLAZA 5.0)

Genes assigned to this bin (1):
- SalBow5G5260

MapMan bin: Cell cycle organisation > mitosis and meiosis > sister chromatid separation > cohesin dissociation > separase (ESP1)
Identifier: 13.3.4.4.3
Parent bin: Cell cycle organisation > mitosis and meiosis > sister chromatid separation > cohesin dissociation
